Spermidine biosynthesis in Mycobacterium liflandii 128FXT

Class: Amine and polyamine biosynthesis. Proteins placed by automatic annotation (unreviewed entries).

Sub-pathway: spermidine from putrescine
Step 1 of 1: spermidine synthase (EC 2.5.1.16). Genes: speE (MULP_03046, L7V4P8)
  S-adenosyl 3-(methylsulfanyl)propylamine + putrescine = S-methyl-5'-thioadenosine + spermidine + H(+) [RHEA:12721]
